Purine metabolism - Latilactobacillus graminis
KEGG pathway lgm00230
Organism: Latilactobacillus graminis (Prokaryotes > Bacteria > Bacilli > Latilactobacillus)
Projected from a reference pathway through KEGG orthologs, so not all of it need apply to this organism.
Class: Metabolism > Nucleotide metabolism

## Guanine ribonucleotide biosynthesis, IMP => GDP,GTP (module M00050, partly present)
(1) IMP => Xanthosine 5'-phosphate. IMP + NAD+ + H2O <=> Xanthosine 5'-phosphate + NADH + H+ (R01130, EC 1.1.1.205). Catalysed by IMP dehydrogenase: guaB (LG542_07785).
(2) Xanthosine 5'-phosphate => GMP. ATP + Xanthosine 5'-phosphate + Ammonia <=> AMP + Diphosphate + GMP (R01230, EC 6.3.5.2). Catalysed by GMP synthase (glutamine-hydrolysing): guaA (LG542_08585). Alternatively: ATP + Xanthosine 5'-phosphate + L-Glutamine + H2O <=> AMP + Diphosphate + GMP + L-Glutamate (R01231, EC 6.3.5.2). Catalysed by GMP synthase (glutamine-hydrolysing): guaA.
(3) GMP <=> GDP. ATP + GMP <=> ADP + GDP (R00332, EC 2.7.4.8). Catalysed by guanylate kinase: LG542_06225, LG542_08695.
(4) GDP <=> GTP. Reaction R00330. No gene is listed for this step.

## Adenine ribonucleotide biosynthesis, IMP => ADP,ATP (module M00049, partly present)
(1) IMP => N6-(1,2-Dicarboxyethyl)-AMP. GTP + IMP + L-Aspartate <=> GDP + Orthophosphate + N6-(1,2-Dicarboxyethyl)-AMP (R01135, EC 6.3.4.4). Catalysed by adenylosuccinate synthase: LG542_00315.
(2) N6-(1,2-Dicarboxyethyl)-AMP => AMP. N6-(1,2-Dicarboxyethyl)-AMP <=> Fumarate + AMP (R01083, EC 4.3.2.2). Catalysed by adenylosuccinate lyase: purB (LG542_02265).
(3) AMP <=> ADP. ATP + AMP <=> 2 ADP (R00127, EC 2.7.4.3). Catalysed by adenylate kinase: LG542_01145.
(4) ADP <=> ATP. Reaction R00331. No gene is listed for this step.

## Further reactions
  Aminoimidazole ribotide => 5-Carboxyamino-1-(5-phospho-D-ribosyl)imidazole. ATP + Aminoimidazole ribotide + HCO3- <=> ADP + Orthophosphate + 5-Carboxyamino-1-(5-phospho-D-ribosyl)imidazole (R07404, EC 6.3.4.18). Catalysed by 5-(carboxyamino)imidazole ribonucleotide synthase: LG542_02260.
  1-(5'-Phosphoribosyl)-5-amino-4-(N-succinocarboxamide)-imidazole <=> 1-(5'-Phosphoribosyl)-5-amino-4-imidazolecarboxamide. 1-(5'-Phosphoribosyl)-5-amino-4-(N-succinocarboxamide)-imidazole <=> Fumarate + 1-(5'-Phosphoribosyl)-5-amino-4-imidazolecarboxamide (R04559, EC 4.3.2.2). Catalysed by adenylosuccinate lyase: purB.
  Guanine => Xanthine. Guanine + H2O <=> Xanthine + Ammonia (R01676, EC 3.5.4.3). Catalysed by guanine deaminase: guaD (LG542_07650).
  D-Ribose 5-phosphate => 5-Phospho-alpha-D-ribose 1-diphosphate. ATP + D-Ribose 5-phosphate <=> AMP + 5-Phospho-alpha-D-ribose 1-diphosphate (R01049, EC 2.7.6.1). Catalysed by ribose-phosphate pyrophosphokinase: LG542_01805.
  1-(5'-Phosphoribosyl)-5-amino-4-imidazolecarboxamide <=> 5-Amino-4-imidazolecarboxyamide. 1-(5'-Phosphoribosyl)-5-amino-4-imidazolecarboxamide + Diphosphate <=> 5-Amino-4-imidazolecarboxyamide + 5-Phospho-alpha-D-ribose 1-diphosphate (R04378, EC 2.4.2.7). Catalysed by adenine phosphoribosyltransferase: LG542_03525.
  Adenine => Hypoxanthine. Adenine + H2O <=> Hypoxanthine + Ammonia (R01244, EC 3.5.4.2). Catalysed by adenine deaminase: ade (LG542_01530), LG542_08105.
  Hypoxanthine => IMP. IMP + Diphosphate <=> Hypoxanthine + 5-Phospho-alpha-D-ribose 1-diphosphate (R01132, EC 2.4.2.8). Catalysed by hypoxanthine phosphoribosyltransferase: hpt (LG542_02015).
  dAMP <=> dADP. ATP + dAMP <=> ADP + dADP (R01547, EC 2.7.4.3). Catalysed by adenylate kinase: LG542_01145.
  AMP <=> Adenine. AMP + Diphosphate <=> Adenine + 5-Phospho-alpha-D-ribose 1-diphosphate (R00190, EC 2.4.2.7). Catalysed by adenine phosphoribosyltransferase: LG542_03525.
  Inosine => Hypoxanthine. Inosine + H2O <=> Hypoxanthine + D-Ribose (R01770, EC 3.2.2.2). Catalysed by inosine/uridine nucleosidase: LG542_07830.
  Xanthine => Xanthosine 5'-phosphate. Xanthosine 5'-phosphate + Diphosphate <=> Xanthine + 5-Phospho-alpha-D-ribose 1-diphosphate (R02142, EC 2.4.2.22, 2.4.2.8). Catalysed by hypoxanthine phosphoribosyltransferase: hpt; xanthine phosphoribosyltransferase: LG542_02255.
  P1,P4-Bis(5'-adenosyl)tetraphosphate => ADP. P1,P4-Bis(5'-adenosyl)tetraphosphate + H2O <=> 2 ADP (R00125, EC 3.6.1.41). Catalysed by bis(5'-nucleosyl)-tetraphosphatase (symmetrical): LG542_02980.
  ADP => dADP. dADP + Thioredoxin disulfide + H2O <=> Thioredoxin + ADP (R02017, EC 1.17.4.1). Catalysed by ribonucleoside-diphosphate reductase alpha chain: nrdE (LG542_04870); ribonucleoside-diphosphate reductase beta chain: nrdF (LG542_04865).
  ATP => dATP. ATP + Formate <=> dATP + CO2 + H2O (R11634, EC 1.1.98.6). Catalysed by ribonucleoside-triphosphate reductase (formate): nrdD (LG542_02680).
  Guanine => GMP. GMP + Diphosphate <=> Guanine + 5-Phospho-alpha-D-ribose 1-diphosphate (R01229, EC 2.4.2.22, 2.4.2.8). Catalysed by hypoxanthine phosphoribosyltransferase: hpt; xanthine phosphoribosyltransferase: LG542_02255.
  GDP => dGDP. dGDP + Thioredoxin disulfide + H2O <=> GDP + Thioredoxin (R02019, EC 1.17.4.1). Catalysed by ribonucleoside-diphosphate reductase alpha chain: nrdE; ribonucleoside-diphosphate reductase beta chain: nrdF.
  dGMP <=> dGDP. ATP + dGMP <=> ADP + dGDP (R02090, EC 2.7.4.8). Catalysed by guanylate kinase: LG542_06225, LG542_08695.
  N6-Succino-2-amino-2'-deoxyadenylate => dZMP. N6-Succino-2-amino-2'-deoxyadenylate <=> dZMP + Fumarate (R12851, EC 4.3.2.2). Catalysed by adenylosuccinate lyase: purB.
  dZMP => dZDP. dZMP + ATP <=> dZDP + ADP (R12852, EC 2.7.4.8). Catalysed by guanylate kinase: LG542_06225, LG542_08695.
  GTP => Guanosine 3'-diphosphate 5'-triphosphate. ATP + GTP <=> AMP + Guanosine 3'-diphosphate 5'-triphosphate (R00429, EC 2.7.6.5). Catalysed by GTP diphosphokinase / guanosine-3',5'-bis(diphosphate) 3'-diphosphatase: LG542_05955; GTP pyrophosphokinase: LG542_02755.
  Guanosine 3',5'-bis(diphosphate) <=> GDP. Guanosine 3',5'-bis(diphosphate) + H2O <=> GDP + Diphosphate (R00336, EC 3.1.7.2). Catalysed by GTP diphosphokinase / guanosine-3',5'-bis(diphosphate) 3'-diphosphatase: LG542_05955.
  GTP => dGTP. GTP + Formate <=> dGTP + CO2 + H2O (R11633, EC 1.1.98.6). Catalysed by ribonucleoside-triphosphate reductase (formate): nrdD.
  ADP-ribose => D-Ribose 5-phosphate. ADP-ribose + H2O <=> AMP + D-Ribose 5-phosphate (R01054, EC 3.6.1.13, 3.6.1.-). Catalysed by ADP-ribose diphosphatase: LG542_05745.
  alpha-D-Ribose 1-phosphate <=> D-Ribose 5-phosphate (R01057, EC 5.4.2.2). Catalysed by phosphoglucomutase: LG542_06640.
  2',3'-Cyclic AMP => 3'-AMP. 2',3'-Cyclic AMP + H2O <=> 3'-AMP (R03537, EC 3.1.4.16). Catalysed by 2',3'-cyclic-nucleotide 2'-phosphodiesterase: LG542_07490.
  2',3'-Cyclic GMP => Guanosine 3'-phosphate. 2',3'-Cyclic GMP + H2O <=> Guanosine 3'-phosphate (R05135, EC 3.1.4.16). Catalysed by 2',3'-cyclic-nucleotide 2'-phosphodiesterase: LG542_07490.

## Modules complete in this genome
  PRPP biosynthesis, ribose-5P => PRPP (M00005)
